Organism: Ignatzschineria ureiclastica. Proteins placed by automatic annotation (unreviewed entries).

Sub-pathway: S-adenosyl-L-methionine from L-methionine
Step 1 of 1: methionine adenosyltransferase (EC 2.5.1.6). Genes: metK (DC083_05800, A0A2U2ADD8)
  L-methionine + ATP + H2O = S-adenosyl-L-methionine + phosphate + diphosphate [RHEA:21080]

Pathway: S-adenosyl-L-methionine biosynthesis (amino-acid biosynthesis) in Ignatzschineria ureiclastica.
